Fatty acid biosynthesis in Prevotella micans F0438

Class: Lipid metabolism. Proteins placed by automatic annotation (unreviewed entries).

Member: beta-ketoacyl-[acyl-carrier-protein] synthase III (EC 2.3.1.180). Genes: fabH (HMPREF9140_01679, H1Q441)
  malonyl-[ACP] + acetyl-CoA + H(+) = 3-oxobutanoyl-[ACP] + CO2 + CoA [RHEA:12080]
Member: 3-oxoacyl-[acyl-carrier-protein] reductase (EC 1.1.1.100). Genes: HMPREF9140_00254 (H1Q016)
  a (3R)-hydroxyacyl-[ACP] + NADP(+) = a 3-oxoacyl-[ACP] + NADPH + H(+) [RHEA:17397]
Member: beta-ketoacyl-[acyl-carrier-protein] synthase I (EC 2.3.1.41); beta-ketoacyl-[acyl-carrier-protein] synthase II (EC 2.3.1.179). Genes: HMPREF9140_01506 (H1Q3L8)
  a fatty acyl-[ACP] + malonyl-[ACP] + H(+) = a 3-oxoacyl-[ACP] + holo-[ACP] + CO2 [RHEA:22836]
  (9Z)-hexadecenoyl-[ACP] + malonyl-[ACP] + H(+) = 3-oxo-(11Z)-octadecenoyl-[ACP] + holo-[ACP] + CO2 [RHEA:55040]
Other members. Genes: acpP (HMPREF9140_00345, H1Q0A7), acpP (HMPREF9140_01507, H1Q3L9)
